# O-Antigen nucleotide sugar biosynthesis - Luteimonas yindakuii
KEGG pathway lus00541
Organism: Luteimonas yindakuii (Prokaryotes > Bacteria > other Gammaproteobacteria > Luteimonas)
Projected from a reference pathway through KEGG orthologs, so not all of it need apply to this organism.
Class: Metabolism > Glycan biosynthesis and metabolism

[dTDP-L-Rha biosynthesis, Glc-1P => dTDP-L-Rha (module M00793, complete in this genome)]
Step 1: D-Glucose 1-phosphate => dTDP-glucose. dTTP + D-Glucose 1-phosphate <=> Diphosphate + dTDP-glucose (R02328, EC 2.7.7.24). Catalysed by glucose-1-phosphate thymidylyltransferase: rfbA (E5843_03600).
Step 2: dTDP-glucose => dTDP-4-oxo-6-deoxy-D-glucose. dTDP-glucose <=> dTDP-4-oxo-6-deoxy-D-glucose + H2O (R06513, EC 4.2.1.46). Catalysed by dTDP-glucose 4,6-dehydratase: rfbB (E5843_03595).
Step 3: dTDP-4-oxo-6-deoxy-D-glucose <=> dTDP-4-dehydro-beta-L-rhamnose (R06514, EC 5.1.3.13). Catalysed by dTDP-4-dehydrorhamnose 3,5-epimerase: rfbC (E5843_03605).
Step 4: dTDP-4-dehydro-beta-L-rhamnose => dTDP-L-rhamnose. dTDP-L-rhamnose + NADP+ <=> dTDP-4-dehydro-beta-L-rhamnose + NADPH + H+ (R02777, EC 1.1.1.133). Catalysed by dTDP-4-dehydrorhamnose reductase: rfbD (E5843_03610), E5843_02770.

[UDP-L-FucNAc biosynthesis, UDP-GlcNAc => UDP-L-FucNAc (module M00923, complete in this genome)]
Step 1: UDP-N-acetyl-alpha-D-glucosamine => UDP-2-acetamido-2,6-dideoxy-beta-L-arabino-hexos-4-ulose. UDP-N-acetyl-alpha-D-glucosamine <=> UDP-2-acetamido-2,6-dideoxy-beta-L-arabino-hexos-4-ulose + H2O (R09697, EC 4.2.1.115). Catalysed by UDP-N-acetylglucosamine 4,6-dehydratase: E5843_03570.
Step 2: UDP-2-acetamido-2,6-dideoxy-beta-L-arabino-hexos-4-ulose <=> UDP-2-acetamido-2,6-dideoxy-beta-L-lyxo-4-hexulose (R12553, EC 1.1.1.367). Catalysed by UDP-2-acetamido-2,6-beta-L-arabino-hexul-4-ose reductase: E5843_03575.
Step 3: UDP-2-acetamido-2,6-dideoxy-beta-L-lyxo-4-hexulose => UDP-2-acetamido-2,6-dideoxy-beta-L-talose. UDP-2-acetamido-2,6-dideoxy-beta-L-lyxo-4-hexulose + NADPH + H+ <=> UDP-2-acetamido-2,6-dideoxy-beta-L-talose + NADP+ (R12552, EC 1.1.1.367). Catalysed by UDP-2-acetamido-2,6-beta-L-arabino-hexul-4-ose reductase: E5843_03575.
Step 4: UDP-2-acetamido-2,6-dideoxy-beta-L-talose <=> UDP-N-acetyl-beta-L-fucosamine (R10676, EC 5.1.3.28). Catalysed by UDP-N-acetyl-L-fucosamine synthase: E5843_03565.

[UDP-GalNAcA biosynthesis, UDP-GlcNAc => UDP-GalNAcA (module M01036, partly present)]
Step 1: UDP-N-acetyl-alpha-D-glucosamine => UDP-N-acetyl-2-amino-2-deoxy-D-glucuronate. UDP-N-acetyl-alpha-D-glucosamine + 2 NAD+ + H2O <=> UDP-N-acetyl-2-amino-2-deoxy-D-glucuronate + 2 NADH + 2 H+ (R00421, EC 1.1.1.136). Catalysed by UDP-N-acetyl-D-glucosamine/UDP-N-acetyl-D-galactosamine dehydrogenase: E5843_05915.
Step 2: UDP-N-acetyl-2-amino-2-deoxy-D-glucuronate <=> UDP-N-acetyl-D-galactosaminuronic acid. Reaction R08706. No gene is listed for this step.
Step 3: From the substrate of step 1: UDP-N-acetyl-alpha-D-glucosamine => UDP-N-acetyl-D-galactosamine. Reaction R00418. No gene is listed for this step.
Step 4: UDP-N-acetyl-D-galactosamine => UDP-N-acetyl-D-galactosaminuronic acid. UDP-N-acetyl-D-galactosamine + 2 NAD+ + H2O <=> UDP-N-acetyl-D-galactosaminuronic acid + 2 NADH + 2 H+ (R06894, EC 1.1.1.-). Catalysed by UDP-N-acetyl-D-glucosamine/UDP-N-acetyl-D-galactosamine dehydrogenase: E5843_05915.

[Further reactions]
* UDP-glucose => UDP-glucuronate. UDP-glucose + H2O + 2 NAD+ <=> UDP-glucuronate + 2 NADH + 2 H+ (R00286, EC 1.1.1.22). Catalysed by UDPglucose 6-dehydrogenase: E5843_03625.
* D-Mannose 1-phosphate <=> GDP-mannose. GTP + D-Mannose 1-phosphate <=> Diphosphate + GDP-mannose (R00885, EC 2.7.7.13). Catalysed by mannose-1-phosphate guanylyltransferase / mannose-6-phosphate isomerase: E5843_04670.
* D-Glucose 1-phosphate <=> UDP-glucose. UTP + D-Glucose 1-phosphate <=> Diphosphate + UDP-glucose (R00289, EC 2.7.7.9). Catalysed by UTP--glucose-1-phosphate uridylyltransferase: galU (E5843_07420).
* N-Acetyl-alpha-D-glucosamine 1-phosphate => UDP-N-acetyl-alpha-D-glucosamine. UTP + N-Acetyl-alpha-D-glucosamine 1-phosphate <=> Diphosphate + UDP-N-acetyl-alpha-D-glucosamine (R00416, EC 2.7.7.23). Catalysed by bifunctional UDP-N-acetylglucosamine pyrophosphorylase / glucosamine-1-phosphate N-acetyltransferase: glmU (E5843_13175).

[Other genes on the map]
* galE (E5843_00135): UDP-glucose 4-epimerase GalE [K01784; EC 5.1.3.2]
* glf (E5843_02765): UDP-galactopyranose mutase [K01854; EC 5.4.99.9]

[Modules complete in this genome]
* CMP-KDO biosynthesis, ribulose-5P => CMP-KDO (M00063)
* dTDP-L-Rha biosynthesis, Glc-1P => dTDP-L-Rha (M00793)
* UDP-L-FucNAc biosynthesis, UDP-GlcNAc => UDP-L-FucNAc (M00923)
